Phytohormones > brassinosteroid > perception and signal transduction > GSK3-type protein kinase (BIN2)
Ostreococcus lucimarinus, MapMan bin assignment (Mercator4 X4, Ensembl Plants 39)

Identifier: 11.3.2.3
Parent bin: Phytohormones > brassinosteroid > perception and signal transduction

Genes assigned to this bin (1):
- OSTLU_49296 (hypothetical protein)
